EMBL GEMs Pseudothermotoga hypogea DSM 11164 NBRC 106472: Cysteine Metabolism
Organism: Pseudothermotoga hypogea DSM 11164 NBRC 106472
12 reactions and 9 genes.
The model file names no subsystems; reactions are grouped by the subsystem or pathway that their identifiers have in BiGG, VMH, KEGG or MetaCyc, so a group may be only a fragment of its pathway.

- Cys-Gly + H2O => L-Cysteine + Glycine in the cytosol. Alanyl aminopeptidase (cys-gly) (EC 3.4.13.18), encoded by WP_031502683.1.
- L-Cysteine + H2O => Hydrogen sulfide + Ammonium + Pyruvate in the cytosol. Cysteine Desulfhydrase (EC 4.4.1.8), encoded by WP_031503284.1.
- O-Acetyl-L-serine + Hydrogen sulfide => Acetate + L-Cysteine + H+ in the cytosol. Cysteine synthase (EC 2.5.1.65), encoded by WP_031504754.1.
- L-Cysteine => L-Alanine + Sulfur in the cytosol. Cysteine desulfurase, encoded by WP_031502683.1.
- 2-Oxoglutarate + L-Cysteine <=> L-Glutamate + Mercaptopyruvate in the cytosol. Cysteine transaminase (EC 2.6.1.3), no gene assigned.
- ATP + GTP + H2O + Sulfate => Adenosine 5'-phosphosulfate + GDP + Phosphate + Diphosphate in the cytosol. Sulfate adenyltransferase (EC 2.7.7.4), encoded by WP_031503255.1.
- Adenosine 5'-phosphosulfate + ATP => ADP + H+ + 3'-Phosphoadenylyl sulfate in the cytosol. Adenylyl-sulfate kinase (EC 2.7.1.25), encoded by WP_031503403.1.
- Glutaredoxin (reduced) + 3'-Phosphoadenylyl sulfate => Glutaredoxin (oxidized) + 2 H+ + Adenosine 3',5'-bisphosphate + Sulfite in the cytosol. Phosphoadenylyl-sulfate reductase (glutaredoxin) (EC 1.8.4.8), encoded by WP_031503628.1.
- H2O + Adenosine 3',5'-bisphosphate => AMP + Phosphate in the cytosol. 3',5'-bisphosphate nucleotidase (EC 3.1.3.7), no gene assigned.
- 5 H+ + 3 NADPH + Sulfite => 3 H2O + Hydrogen sulfide + 3 NADP+ in the cytosol. Sulfite reductase  NADPH2 (EC 1.8.1.2), no gene assigned.
- Acetyl-CoA + L-Serine <=> O-Acetyl-L-serine + CoA in the cytosol. Serine O-acetyltransferase (EC 2.3.1.30), encoded by WP_031502364.1 or WP_051368682.1.
- O-Acetyl-L-serine + Thiosulfate => Acetate + S-Sulfo-L-cysteine in the cytosol. O-acetyl-L-serine sulfhydrylase (EC 2.5.1.47), encoded by WP_031503415.1.